Organism: Rattus norvegicus (translated from human by orthology)
Evidence: text mining, prediction, high-throughput screens or automatic expansion of pathway diagrams; not curated as such by hand

Text-mined or predicted regulation:
- Transcription factors without a cited paper, each regulates transcription of [this gene product]: A0A8I5ZMQ8 [ENCODE-proximal, PAZAR, DoRothEA confidence D]; A0A8I6AE94, Relb, Znf740 [ReMap, DoRothEA confidence D]; Egr1, Tfap2c [PAZAR, DoRothEA confidence D]

Target: Mapk11
Identifier: D4A3U7